MapMan bin: Vesicle trafficking > post-Golgi trafficking > vesicle tethering > Golgin-mediated tethering > golgin (GC1)
Species: Panicum hallii
Database: MapMan bin assignment (PLAZA 5.0)
Identifier: 22.3.4.10.3
Parent bin: Vesicle trafficking > post-Golgi trafficking > vesicle tethering > Golgin-mediated tethering

Genes assigned to this bin (1):
- Pahal.5G162500
